Organism: Micromonospora eburnea. Proteins placed by automatic annotation (unreviewed entries).

Sub-pathway: dUMP from dCTP
Step 1 of 1: dCTP deaminase (dUMP-forming) (EC 3.5.4.30). Genes: dcd (GA0070604_0038, A0A1C6TQ31)
  dCTP + 2 H2O = dUMP + NH4(+) + diphosphate [RHEA:19205]

Sub-pathway: dUMP from dCTP (dUTP route)
Step 2 of 2: dUTP diphosphatase (EC 3.6.1.23). Genes: dut (GA0070604_1527, A0A1C6U147)
  dUTP + H2O = dUMP + diphosphate + H(+) [RHEA:10248]

Pathway: dUMP biosynthesis (pyrimidine metabolism) in Micromonospora eburnea.
